Wybutosine-tRNA(Phe) biosynthesis in Volvox carteri f. nagariensis

Class: tRNA modification. Proteins placed by automatic annotation (unreviewed entries).

Member: tRNA 4-demethylwyosine synthase (AdoMet-dependent) (EC 4.1.3.44). Genes: VOLCADRAFT_118097 (D8U172)
  N(1)-methylguanosine(37) in tRNA(Phe) + pyruvate + S-adenosyl-L-methionine = 4-demethylwyosine(37) in tRNA(Phe) + 5'-deoxyadenosine + L-methionine + CO2 + H2O [RHEA:36347]
